Pathway: Starch and sucrose metabolism - Olleya aquimaris
KEGG pathway oaq00500
Organism: Olleya aquimaris (Prokaryotes > Bacteria > Bacteroidota > Olleya)
The steps and any description are KEGG's general ones. This genome's genes are matched to them by orthology.
Class: Metabolism > Carbohydrate metabolism

Glycogen biosynthesis, glucose-1P => glycogen/starch (module M00854, complete in this genome)
1) D-Glucose 1-phosphate => UDP-glucose. Reaction R00289. No gene is listed for this step.
2) UDP-glucose => Amylose. Reaction R00292. No gene is listed for this step.
3) From the substrate of step 1: D-Glucose 1-phosphate => ADP-glucose. ATP + D-Glucose 1-phosphate <=> Diphosphate + ADP-glucose (R00948, EC 2.7.7.27). Catalysed by glucose-1-phosphate adenylyltransferase: DZC78_03305.
4) ADP-glucose => Amylose. ADP-glucose + Amylose <=> ADP + Amylose (R02421, EC 2.4.1.21). Catalysed by starch synthase: DZC78_03310, DZC78_09080.
5) Amylose <=> Starch (R02110, EC 2.4.1.18). Catalysed by 1,4-alpha-glucan branching enzyme: glgB (DZC78_03300).

Further reactions
* D-Glucose 1-phosphate <=> D-Glucose 6-phosphate (R08639, EC 5.4.2.2). Catalysed by phosphoglucomutase: DZC78_05170.
* beta-D-Glucose 1-phosphate <=> D-Glucose 6-phosphate (R11310, EC 5.4.2.6). Catalysed by beta-phosphoglucomutase: pgmB (DZC78_08400).
* D-Glucose 6-phosphate <=> D-Fructose 6-phosphate (R00771, EC 5.3.1.9). Catalysed by glucose-6-phosphate isomerase: DZC78_08970.
* UDP-glucose + D-Glucose 6-phosphate => alpha,alpha'-Trehalose 6-phosphate. UDP-glucose + alpha-D-Glucose 6-phosphate <=> UDP + alpha,alpha'-Trehalose 6-phosphate (R02737, EC 2.4.1.15). Catalysed by trehalose 6-phosphate synthase/phosphatase: DZC78_05300.
* alpha,alpha'-Trehalose 6-phosphate => alpha,alpha-Trehalose. alpha,alpha'-Trehalose 6-phosphate + H2O <=> alpha,alpha-Trehalose + Orthophosphate (R02778, EC 3.1.3.12). Catalysed by trehalose 6-phosphate synthase/phosphatase: DZC78_05300.
* D-Glucose 1-phosphate + ADP-glucose => alpha-Maltose 1-phosphate. ADP-glucose + D-Glucose 1-phosphate <=> ADP + alpha-Maltose 1-phosphate (R11530, EC 2.4.1.342). Catalysed by alpha-maltose-1-phosphate synthase: DZC78_14825.
* Cellobiose => D-Glucose. Cellobiose + H2O <=> 2 D-Glucose (R00306, EC 3.2.1.21). Catalysed by beta-glucosidase: bglX (DZC78_03985).
* Cellulose => Cellodextrin. Cellulose + H2O <=> Cellulose + Cellodextrin (R11307, EC 3.2.1.4). Catalysed by endoglucanase: DZC78_00765.
* Cellodextrin => Cellobiose + D-Glucose. Cellodextrin + (n-2) H2O <=> (n-2) D-Glucose + Cellobiose (R02887, EC 3.2.1.21). Catalysed by beta-glucosidase: bglX.
* Cellodextrin <=> Cellobiose (R11308, EC 3.2.1.4). Catalysed by endoglucanase: DZC78_00765.
* Starch <=> Dextrin + Maltose (R02112, EC 3.2.1.1). Catalysed by alpha-amylase: DZC78_07190, DZC78_08375, DZC78_08380, DZC78_14095.
* Maltose => D-Glucose. Maltose + H2O <=> 2 D-Glucose (R00028, EC 3.2.1.20). Catalysed by alpha-glucosidase: DZC78_03295.
* Maltose => D-Glucose + beta-D-Glucose 1-phosphate. Maltose + Orthophosphate <=> D-Glucose + beta-D-Glucose 1-phosphate (R01555, EC 2.4.1.8). Catalysed by maltose phosphorylase: DZC78_08395.
* Maltodextrin => Maltose. Maltodextrin + H2O <=> Maltose (R11262, EC 3.2.1.1). Catalysed by alpha-amylase: DZC78_07190, DZC78_08375, DZC78_08380, DZC78_14095.
* Sucrose => D-Glucose + D-Fructose. Sucrose + H2O <=> D-Fructose + D-Glucose (R00801, EC 3.2.1.20). Catalysed by alpha-glucosidase: DZC78_03295.
* D-Fructose => D-Fructose 6-phosphate. ATP + D-Fructose <=> ADP + D-Fructose 6-phosphate (R00760, EC 2.7.1.4). Catalysed by fructokinase: DZC78_01945, DZC78_08165.
* beta-D-Glucoside => D-Glucose. beta-D-Glucoside + H2O <=> D-Glucose + ROH (R03527, EC 3.2.1.21). Catalysed by beta-glucosidase: bglX.

Modules complete in this genome
* Glycogen biosynthesis, glucose-1P => glycogen/starch (M00854)
